L-cysteine biosynthesis in Oceanobacillus chungangensis

Class: Amino-acid biosynthesis. Proteins placed by automatic annotation (unreviewed entries).

Sub-pathway: L-cysteine from L-serine
Step 1 of 2: serine O-acetyltransferase (EC 2.3.1.30). Genes: cysE (CWR45_09455, A0A3D8PRA1)
  L-serine + acetyl-CoA = O-acetyl-L-serine + CoA [RHEA:24560]
Step 2 of 2: cysteine synthase (EC 2.5.1.47). Genes: cysK (CWR45_14760, A0A3D8PL99), cysK (CWR45_10355, A0A3D8PRD2)
  O-acetyl-L-serine + hydrogen sulfide = L-cysteine + acetate [RHEA:14829]
